Organism: Planosporangium mesophilum. Proteins placed by automatic annotation (unreviewed entries).

Other members. Genes: acuC (Pme01_01140, A0A8J3T8D4)

Pathway: acetoin degradation (ketone degradation) in Planosporangium mesophilum.
